L-rhamnose metabolism in Caulobacter radicis

Class: Carbohydrate metabolism. Proteins placed by automatic annotation (unreviewed entries).

Member: L-rhamnose mutarotase (EC 5.1.3.32). Genes: rhaM (DDF65_24700, A0A2T9IWU0)
  alpha-L-rhamnose = beta-L-rhamnose [RHEA:25584]
